A KEGG organism pathway
Organism: Puma concolor (puma) (Eukaryotes > Animals > Mammals > Carnivora)
The steps and any description are KEGG's general ones. This genome's genes are matched to them by orthology.

Interactions and regulation (reference wiring, genes placed by orthology)
* CDX2 induces expression of CDH17, REG4 and ABCB1.
* WNT1 group (WNT1, WNT2B, WNT2, WNT3A, WNT4, WNT5A, WNT5B, WNT6, WNT7A, WNT7B, WNT8B, WNT8A, WNT9B, WNT10A, WNT10B, WNT11, WNT16) activates the complex of LRP5/LRP6 + FZD1 group (FZD1, FZD7, FZD3, FZD4, FZD8, FZD5, FZD6, FZD9).
* FZD1 group activates DVL3/DVL1.
* DVL3/DVL1 binds FRAT1.
* DVL3/DVL1 inhibits GSK3B.
* The complex of AXIN1/AXIN2 + APC + GSK3B inhibits the complex of CSNK1A1 + CTNNB1 by phosphorylation.
* CTNNB1 activates TCF7 group (TCF7, TCF7L1, TCF7L2, LEF1).
* TCF7 group induces expression of MYC.
* Retinoate/9-cis-Retinoic acid activates the complex of RARB + RXRA/RXRB/RXRG (this link is lost in the disease state).
* TP53 has lost its interaction with CDKN1A, GADD45A, BAK1, DDB2 and POLK.
* EGF activates the complex of ERBB2 + EGFR.
* The complex of ERBB2 + EGFR activates SHC1 group (SHC1, SHC2, SHC3, SHC4) and PIK3CD group (PIK3CD, PIK3CB, PIK3CA, PIK3R1, PIK3R3).
* SHC1 group activates GRB2.
* GRB2 activates SOS2/SOS1.
* SOS2/SOS1 activates KRAS/NRAS.
* KRAS/NRAS activates ARAF/BRAF/RAF1.
* ARAF/BRAF/RAF1 activates MAP2K1/MAP2K2 by phosphorylation.
* MAP2K1/MAP2K2 activates MAPK3/MAPK1 by phosphorylation.
* PIK3CD group activates Phosphatidylinositol-3,4,5-trisphosphate.
* Phosphatidylinositol-3,4,5-trisphosphate activates AKT2/AKT3.
* AKT2/AKT3 indirectly activates MTOR.
* AKT2/AKT3 inhibits TP53 by phosphorylation.
* TP53 inhibits BCL2.
* MTOR activates RPS6KB1.
* TERT activates DNA.
* TGFB1/TGFB2/TGFB3 activates the complex of TGFBR1 + TGFBR2.
* The complex of TGFBR1 + TGFBR2 has lost its interaction with SMAD2/SMAD3.
* SMAD2/SMAD3 binds SMAD4.
* SMAD2/SMAD3 induces expression of CDKN2B and CDKN1A (this link is lost in the disease state).
* CDKN1B inhibits the complex of CCNE1/CCNE2 + CDK2 (this link is lost in the disease state).
* The complex of CCNE1/CCNE2 + CDK2 phosphorylates RB1.
* RB1 dissociates from E2F1/E2F2/E2F3.
* CDH1 binds CTNNA3/CTNNA1/CTNNA2 and JUP.
* CDH1 binds CTNNB1 (missing interaction).
* HGF activates MET.
* MET activates GRB2 and GAB1.
* GAB1 activates PIK3CD group.
* AKT2/AKT3 inhibits GSK3B.
* FGF1 group (FGF1, FGF7, FGF5, FGF9, FGF6, FGF20, FGF17, FGF16, FGF21, FGF23) activates FGFR2.
* FGFR2 activates GRB2 and GAB1.
* TERT activates DNA.
* TP53 induces expression of CDKN1A, GADD45A, BAK1, DDB2 and POLK (this link is lost in the disease state).

Genes
* WNT2B (112848934): protein Wnt-2b [K00182]
* WNT2 (112866707): protein Wnt-2 [K00182]
* WNT3A (112856886): protein Wnt-3a [K00312]
* WNT4 (112862190): protein Wnt-4 [K00408]
* WNT5A (112852688): protein Wnt-5a [K00444]
* WNT5B (112867516): protein Wnt-5b [K00444]
* WNT6 (112867051): protein Wnt-6 [K00445]
* WNT7A (112858017): protein Wnt-7a [K00572]
* WNT7B (112863403): protein Wnt-7b [K00572]
* WNT8B (112854316): protein Wnt-8b [K00714]
* WNT8A (112861375): protein Wnt-8a [K00714]
* PIK3CD (112848856): phosphatidylinositol 4,5-bisphosphate 3-kinase catalytic subunit delta isoform [K00922; EC 2.7.1.153]
* PIK3CB (112849397): phosphatidylinositol 4,5-bisphosphate 3-kinase catalytic subunit beta isoform [K00922; EC 2.7.1.153]
* PIK3CA (112849524): phosphatidylinositol 4,5-bisphosphate 3-kinase catalytic subunit alpha isoform [K00922; EC 2.7.1.153]
* WNT9B (112862200): protein Wnt-9b [K01064]
* WNT10A (112867060): protein Wnt-10a [K01357]
* WNT10B (112867618): protein Wnt-10b [K01357]
* WNT11 (112865757): protein Wnt-11 [K01384]
* WNT16 (112867003): protein Wnt-16 [K01558]
* APC (112860216): adenomatous polyposis coli protein isoform X1 [K02085]
* CTNNB1 (112850292): catenin beta-1 [K02105]
* AXIN1 (112860062): axin-1 isoform X1 [K02157]
* BCL2 (112868295): LOW QUALITY PROTEIN: apoptosis regulator Bcl-2 [K02161]
* CDK2 (112863472): cyclin-dependent kinase 2 isoform X1 [K02206; EC 2.7.11.22]
* FZD3 (112858405): frizzled-3 [K02329]
* DVL3 (112849927): segment polarity protein dishevelled homolog DVL-3 [K02353]
* DVL1 (112870883): segment polarity protein dishevelled homolog DVL-1 isoform X1 [K02353]
* FZD4 (112865496): frizzled-4 [K02354]
* FZD8 (112867630): LOW QUALITY PROTEIN: frizzled-8 [K02375]
* FZD5 (112872259): frizzled-5 [K02375]
* FZD6 (112859506): frizzled-6 [K02376]
* FZD1 (112866748): frizzled-1 [K02432]
* FZD7 (112872031): frizzled-7 [K02432]
* TCF7 (112861082): transcription factor 7 isoform X1 [K02620]
* PIK3R1 (112861619): phosphatidylinositol 3-kinase regulatory subunit alpha isoform X1 [K02649]
* PIK3R3 (112868847): phosphoinositide-3-kinase regulatory subunit alpha/beta/delta [K02649]
* FZD9 (112859899): frizzled-9 [K02842]
* LRP5 (112851980): low density lipoprotein receptor-related protein 5/6 [K03068]
* LRP6 (112867862): low density lipoprotein receptor-related protein 5/6 [K03068]
* FRAT1 (112854825): frequently rearranged in advanced T-cell lymphomas 1 [K03069]
* GSK3B (112850475): glycogen synthase kinase-3 beta isoform X1 [K03083; EC 2.7.11.26]
* SOS2 (112855446): son of sevenless homolog 2 [K03099]
* SOS1 (112864130): son of sevenless homolog 1 [K03099]
* WNT1 (112867717): proto-oncogene Wnt-1 [K03209]
* POLK (112861098): DNA polymerase kappa [K03511; EC 2.7.7.7]
* EGF (112858016): pro-epidermal growth factor isoform X1 [K04357]
* FGF7 (112855096): fibroblast growth factor 7 [K04358]
* FGF5 (112858559): fibroblast growth factor 5 isoform X1 [K04358]
* FGF9 (112860871): fibroblast growth factor 9 [K04358]
* FGF6 (112867668): fibroblast growth factor 6 [K04358]
* FGF20 (112869913): fibroblast growth factor 20 [K04358]
* FGF17 (112869983): fibroblast growth factor 17 isoform X1 [K04358]
* FGF16 (112870825): fibroblast growth factor 16 [K04358]
* EGFR (112860068): epidermal growth factor receptor [K04361; EC 2.7.10.1]
* GRB2 (112864567): growth factor receptor-bound protein 2 isoform X1 [K04364]
* BRAF (112866443): serine/threonine-protein kinase B-raf [K04365; EC 2.7.11.1]
* RAF1 (112859466): RAF proto-oncogene serine/threonine-protein kinase isoform X1 [K04366; EC 2.7.11.1]
* MAP2K1 (112855545): dual specificity mitogen-activated protein kinase kinase 1 [K04368; EC 2.7.12.2]
* MAP2K2 (112852828): dual specificity mitogen-activated protein kinase kinase 2 [K04369; EC 2.7.12.2]
* MAPK3 (112856394): mitogen-activated protein kinase 3 [K04371; EC 2.7.11.24]
* MAPK1 (112870302): mitogen-activated protein kinase 1 [K04371; EC 2.7.11.24]
* MYC (112859511): myc proto-oncogene protein [K04377]
* AXIN2 (112864471): axin-2 [K04385]
* TGFBR2 (112850049): TGF-beta receptor type-2 [K04388; EC 2.7.11.30]
* GADD45A (112867941): growth arrest and DNA damage-inducible protein GADD45 alpha isoform X1 [K04402]
* TP53 (112856999): LOW QUALITY PROTEIN: cellular tumor antigen p53 [K04451]
* AKT2 (112851313): RAC-beta serine/threonine-protein kinase [K04456; EC 2.7.11.1]
* AKT3 (112863208): RAC-gamma serine/threonine-protein kinase [K04456; EC 2.7.11.1]
* TCF7L1 (112869689): transcription factor 7-like 1 [K04490]
* TCF7L2 (112854283): transcription factor 7-like 2 [K04491]
* LEF1 (112858040): lymphoid enhancer-binding factor 1 [K04492]
* SMAD2 (112868176): mothers against decapentaplegic homolog 2 [K04500]
* SMAD4 (112868129): mothers against decapentaplegic homolog 4 [K04501]
* TGFBR1 (112851426): TGF-beta receptor type-1 [K04674; EC 2.7.11.30]
* CDKN2B (112870656): cyclin-dependent kinase 4 inhibitor B [K04685]
* RPS6KB1 (112852203): ribosomal protein S6 kinase beta-1 isoform X1 [K04688; EC 2.7.11.1]
* ERBB2 (112854095): receptor tyrosine-protein kinase erbB-2 [K05083; EC 2.7.10.1]
* FGFR2 (112854765): fibroblast growth factor receptor 2 [K05093; EC 2.7.10.1]
* MET (112866634): hepatocyte growth factor receptor [K05099; EC 2.7.10.1]
* HGF (112866583): hepatocyte growth factor isoform X1 [K05460]
* ABCB1 (112866678): multidrug resistance protein 1 [K05658; EC 7.6.2.2]
* CDH1 (112857227): cadherin-1 isoform X1 [K05689]
* CTNNA3 (112854453): catenin alpha-3 [K05691]
* CTNNA1 (112861294): catenin alpha-1 isoform X1 [K05691]
* CTNNA2 (112869024): catenin alpha-2 isoform X1 [K05691]
* SHC1 (112851716): SHC-transforming protein 1 [K06279]
* RB1 (112860822): retinoblastoma-associated protein [K06618]
* E2F3 (112853567): LOW QUALITY PROTEIN: transcription factor E2F3 [K06620]
* CDKN1B (112867392): cyclin-dependent kinase inhibitor 1B [K06624]
* CDKN1A (112862831): cyclin-dependent kinase inhibitor 1 [K06625]
* CCNE1 (112851063): G1/S-specific cyclin-E1 isoform X1 [K06626]
* CCNE2 (112859481): G1/S-specific cyclin-E2 [K06626]
* CDH17 (112859483): cadherin 17, LI cadherin [K06811]
* MTOR (112848905): serine/threonine-protein kinase mTOR [K07203; EC 2.7.11.1]
* KRAS (112868012): GTPase KRas isoform X1 [K07827]
* NRAS (112848478): GTPase NRas [K07828]
* RXRA (112860381): retinoic acid receptor RXR-alpha [K08524]
* RXRB (112862195): retinoic acid receptor RXR-beta isoform X1 [K08525]
* RXRG (112864769): retinoic acid receptor RXR-gamma [K08526]
* RARB (112849324): retinoic acid receptor beta isoform X1 [K08528]
* MLH1 (112849340): DNA mismatch repair protein Mlh1 isoform X1 [K08734]
* ARAF (112870575): serine/threonine-protein kinase A-Raf [K08845; EC 2.7.11.1]
* CSNK1A1 (112861042): casein kinase I isoform X1 [K08957; EC 2.7.11.1]
* E2F2 (112862285): transcription factor E2F2 [K09389]
* GAB1 (112858472): GRB2-associated-binding protein 1 [K09593]
* JUP (112854007): junction plakoglobin [K10056]
* DDB2 (112866046): DNA damage-binding protein 2 isoform X1 [K10140]
* TERT (112861718): telomerase reverse transcriptase [K11126; EC 2.7.7.49]
* TGFB1 (112850697): transforming growth factor beta-1 [K13375]
* TGFB2 (112864785): transforming growth factor beta-2 [K13376]
* TGFB3 (112855350): transforming growth factor beta-3 [K13377]
* BAK1 (112861960): bcl-2 homologous antagonist/killer [K14021]
* SHC2 (112852752): SHC-transforming protein 2 [K17447]
* SHC3 (112868533): SHC-transforming protein 3 [K17448]
* SHC4 (112856265): SHC-transforming protein 4 [K17449]
* E2F1 (112869529): transcription factor E2F1 [K17454]
* FGF1 (112861306): fibroblast growth factor 1 isoform X1 [K18496]
* CDX2 (112860858): homeobox protein CDX-2 [K22234]
* REG4 (112848666): regenerating islet-derived protein 4 [K22244]
* FGF23 (112867914): fibroblast growth factor 23 [K22428]
* FGF21 (112851220): fibroblast growth factor 21 [K22429]
* SMAD3 (112855310): mothers against decapentaplegic homolog 3 isoform X1 [K23605]

The pathway described above: Gastric cancer - Puma concolor (puma)
KEGG pathway pcoo05226
Class: Human Diseases > Cancer: specific types

Gastric cancer (GC) is one of the world's most common cancers. According to Lauren's histological classification gastric cancer is divided into two distinct histological groups - the intestinal and diffuse types. Several genetic changes have been identified in intestinal-type GC. The intestinal metaplasia is characterized by mutations in p53 gene, reduced expression of retinoic acid receptor beta (RAR-beta) and hTERT expression. Gastric adenomas furthermore display mutations in the APC gene, reduced p27 expression and cyclin E amplification. In addition, amplification and overexpression of c-ErbB2, reduced TGF-beta receptor type I (TGFBRI) expression and complete loss of p27 expression are commonly observed in more advanced GC. The main molecular changes observed in diffuse-type GCs include loss of E-cadherin function by mutations in CDH1 and amplification of MET and FGFR2F.
